MapMan bin: Multi-process regulation > Programmed Cell Death (PCD) system > vacuole-mediated cell death
Species: Cucumis sativus L.
Database: MapMan bin assignment (PLAZA 5.0)
Identifier: 27.2.4
Parent bin: Multi-process regulation > Programmed Cell Death (PCD) system
Child terms with annotated genes: Multi-process regulation > Programmed Cell Death (PCD) system > vacuole-mediated cell death > cysteine proteinase (VPE) (2); Multi-process regulation > Programmed Cell Death (PCD) system > vacuole-mediated cell death > metacaspase-like regulator (MCP1) (4); Multi-process regulation > Programmed Cell Death (PCD) system > vacuole-mediated cell death > metacaspase-like regulator (MCP2) (2); Multi-process regulation > Programmed Cell Death (PCD) system > vacuole-mediated cell death > cysteine protease (XCP) (2)

Multi-process regulation > Programmed Cell Death (PCD) system > vacuole-mediated cell death > cysteine proteinase (VPE) (2):
CsaV3_2G025690 CsaV3_5G003910

Multi-process regulation > Programmed Cell Death (PCD) system > vacuole-mediated cell death > metacaspase-like regulator (MCP1) (4):
- CsaV3_3G010530
- CsaV3_3G010540
- CsaV3_4G004430
- CsaV3_7G006570

Multi-process regulation > Programmed Cell Death (PCD) system > vacuole-mediated cell death > metacaspase-like regulator (MCP2) (2):
CsaV3_4G028990, CsaV3_6G012630

Multi-process regulation > Programmed Cell Death (PCD) system > vacuole-mediated cell death > cysteine protease (XCP) (2):
- CsaV3_4G037590
- CsaV3_7G002070
